# Ribosome - Companilactobacillus zhachilii
KEGG pathway lzh03010
Organism: Companilactobacillus zhachilii (Prokaryotes > Bacteria > Bacilli > Companilactobacillus)
The steps and any description are KEGG's general ones. This genome's genes are matched to them by orthology.
Class: Genetic Information Processing > Translation

Genes:
rpsB (D1B17_07370): 30S ribosomal protein S2 [K02967]
D1B17_02365: 30S ribosomal protein S3 [K02982]
D1B17_04775: 30S ribosomal protein S4 [K02986]
D1B17_02420: 30S ribosomal protein S5 [K02988]
D1B17_12670: 30S ribosomal protein S6 [K02990]
D1B17_02310: 30S ribosomal protein S7 [K02992]
D1B17_02405: 30S ribosomal protein S8 [K02994]
D1B17_02500: 30S ribosomal protein S9 [K02996]
D1B17_02330: 30S ribosomal protein S10 [K02946]
D1B17_02460: 30S ribosomal protein S11 [K02948]
D1B17_02305: 30S ribosomal protein S12 [K02950]
D1B17_02455: 30S ribosomal protein S13 [K02952]
D1B17_02400: type Z 30S ribosomal protein S14 [K02954]
D1B17_02585: 30S ribosomal protein S14 [K02954]
D1B17_05185: 30S ribosomal protein S15 [K02956]
D1B17_07535: 30S ribosomal protein S16 [K02959]
D1B17_02380: 30S ribosomal protein S17 [K02961]
rpsR (D1B17_12660): 30S ribosomal protein S18 [K02963]
D1B17_02355: 30S ribosomal protein S19 [K02965]
D1B17_05180: 30S ribosomal protein S20 [K02968]
D1B17_06265: 30S ribosomal protein S21 [K02970]
D1B17_02915: 50S ribosomal protein L1 [K02863]
D1B17_02350: 50S ribosomal protein L2 [K02886]
D1B17_02335: 50S ribosomal protein L3 [K02906]
D1B17_02340: 50S ribosomal protein L4 [K02926]
D1B17_02395: 50S ribosomal protein L5 [K02931]
D1B17_02410: 50S ribosomal protein L6 [K02933]
D1B17_02925: 50S ribosomal protein L7/L12 [K02935]
D1B17_12650: 50S ribosomal protein L9 [K02939]
D1B17_02920: 50S ribosomal protein L10 [K02864]
rplK (D1B17_02910): 50S ribosomal protein L11 [K02867]
D1B17_02495: 50S ribosomal protein L13 [K02871]
D1B17_02385: 50S ribosomal protein L14 [K02874]
D1B17_02430: 50S ribosomal protein L15 [K02876]
D1B17_02370: 50S ribosomal protein L16 [K02878]
D1B17_02470: 50S ribosomal protein L17 [K02879]
D1B17_02415: 50S ribosomal protein L18 [K02881]
D1B17_07520: 50S ribosomal protein L19 [K02884]
D1B17_07945: 50S ribosomal protein L20 [K02887]
rplU (D1B17_07735): 50S ribosomal protein L21 [K02888]
D1B17_02360: 50S ribosomal protein L22 [K02890]
D1B17_02345: 50S ribosomal protein L23 [K02892]
rplX (D1B17_02390): 50S ribosomal protein L24 [K02895]
D1B17_07725: 50S ribosomal protein L27 [K02899]
D1B17_07590: 50S ribosomal protein L28 [K02902]
D1B17_02375: 50S ribosomal protein L29 [K02904]
D1B17_02425: 50S ribosomal protein L30 [K02907]
D1B17_02155: type
rpmF (D1B17_05610): 50S ribosomal protein L32 [K02911]
rpmG (D1B17_02580): 50S ribosomal protein L33 [K02913]
rpmG (D1B17_02895): 50S ribosomal protein L33 [K02913]
rpmG (D1B17_07825): 50S ribosomal protein L33 [K02913]
D1B17_00010: 50S ribosomal protein L34 [K02914]
D1B17_07950: 50S ribosomal protein L35 [K02916]
D1B17_02450: 50S ribosomal protein L36 [K02919]
D1B17_03330: 16S ribosomal RNA [K01977]
D1B17_08410: 16S ribosomal RNA [K01977]
D1B17_11405: 16S ribosomal RNA [K01977]
D1B17_12605: 16S ribosomal RNA [K01977]
D1B17_03335: 23S ribosomal RNA [K01980]
D1B17_11400: 23S ribosomal RNA [K01980]
D1B17_12590: 23S ribosomal RNA [K01980]
rrf (D1B17_03340): 5S ribosomal RNA [K01985]
rrf (D1B17_08390): 5S ribosomal RNA [K01985]
rrf (D1B17_11395): 5S ribosomal RNA [K01985]
rrf (D1B17_12585): 5S ribosomal RNA [K01985]
